Terpenoid backbone biosynthesis - Helcobacillus massiliensis
KEGG pathway hmm00900
Organism: Helcobacillus massiliensis (Prokaryotes > Bacteria > Actinomycetota > Helcobacillus)
Derived from the reference map by orthology, which does not show that the pathway is active here.
Only part of this genome's gene assignments is listed here.
Class: Metabolism > Metabolism of terpenoids and polyketides

C5 isoprenoid biosynthesis, non-mevalonate pathway (module M00096, partly present)
1) D-Glyceraldehyde 3-phosphate + Pyruvate <=> 1-Deoxy-D-xylulose 5-phosphate. Pyruvate + D-Glyceraldehyde 3-phosphate <=> 1-Deoxy-D-xylulose 5-phosphate + CO2 (R05636, EC 2.2.1.7). Catalysed by 1-deoxy-D-xylulose-5-phosphate synthase: R3I40_04395.
2) 1-Deoxy-D-xylulose 5-phosphate => 2-C-Methyl-D-erythritol 4-phosphate. 2-C-Methyl-D-erythritol 4-phosphate + NADP+ <=> 1-Deoxy-D-xylulose 5-phosphate + NADPH + H+ (R05688, EC 1.1.1.267). Catalysed by 1-deoxy-D-xylulose-5-phosphate reductoisomerase: dxr (R3I40_01530).
3) 2-C-Methyl-D-erythritol 4-phosphate => 4-(Cytidine 5'-diphospho)-2-C-methyl-D-erythritol. 2-C-Methyl-D-erythritol 4-phosphate + CTP <=> 4-(Cytidine 5'-diphospho)-2-C-methyl-D-erythritol + Diphosphate (R05633, EC 2.7.7.60). Catalysed by 2-C-methyl-D-erythritol 4-phosphate cytidylyltransferase: R3I40_01110, R3I40_01115.
4) 4-(Cytidine 5'-diphospho)-2-C-methyl-D-erythritol => 2-Phospho-4-(cytidine 5'-diphospho)-2-C-methyl-D-erythritol. 4-(Cytidine 5'-diphospho)-2-C-methyl-D-erythritol + ATP <=> 2-Phospho-4-(cytidine 5'-diphospho)-2-C-methyl-D-erythritol + ADP (R05634, EC 2.7.1.148). Catalysed by 4-diphosphocytidyl-2-C-methyl-D-erythritol kinase: R3I40_06030.
5) 2-Phospho-4-(cytidine 5'-diphospho)-2-C-methyl-D-erythritol => 2-C-Methyl-D-erythritol 2,4-cyclodiphosphate. 2-Phospho-4-(cytidine 5'-diphospho)-2-C-methyl-D-erythritol <=> 2-C-Methyl-D-erythritol 2,4-cyclodiphosphate + CMP (R05637, EC 4.6.1.12). Catalysed by 2-C-methyl-D-erythritol 2,4-cyclodiphosphate synthase: ispF (R3I40_01100).
6) 2-C-Methyl-D-erythritol 2,4-cyclodiphosphate => 1-Hydroxy-2-methyl-2-butenyl 4-diphosphate. 2-C-Methyl-D-erythritol 2,4-cyclodiphosphate + 2 Reduced ferredoxin <=> 1-Hydroxy-2-methyl-2-butenyl 4-diphosphate + H2O + 2 Oxidized ferredoxin (R08689, EC 1.17.7.1). Catalysed by (E)-4-hydroxy-3-methylbut-2-enyl-diphosphate synthase: ispG (R3I40_01540). Alternatively: 1-Hydroxy-2-methyl-2-butenyl 4-diphosphate + H2O + Oxidized flavodoxin <=> 2-C-Methyl-D-erythritol 2,4-cyclodiphosphate + Reduced flavodoxin (R10859, EC 1.17.7.3). Catalysed by (E)-4-hydroxy-3-methylbut-2-enyl-diphosphate synthase: ispG.
7) 1-Hydroxy-2-methyl-2-butenyl 4-diphosphate => Isopentenyl diphosphate. 1-Hydroxy-2-methyl-2-butenyl 4-diphosphate + 2 Reduced ferredoxin + 2 H+ <=> Isopentenyl diphosphate + 2 Oxidized ferredoxin + H2O (R05884, EC 1.17.7.4). Catalysed by 4-hydroxy-3-methylbut-2-en-1-yl diphosphate reductase: R3I40_07115.
8) Isopentenyl diphosphate <=> Dimethylallyl diphosphate. Reaction R01123.

C10-C20 isoprenoid biosynthesis, bacteria (module M00364, partly present)
1) Dimethylallyl diphosphate + Isopentenyl diphosphate => Geranyl diphosphate. Dimethylallyl diphosphate + Isopentenyl diphosphate <=> Diphosphate + Geranyl diphosphate (R01658, EC 2.5.1.1). Catalysed by geranylgeranyl diphosphate synthase, type I: R3I40_04265.
2) Geranyl diphosphate + Isopentenyl diphosphate => trans,trans-Farnesyl diphosphate. Geranyl diphosphate + Isopentenyl diphosphate <=> Diphosphate + trans,trans-Farnesyl diphosphate (R02003, EC 2.5.1.10). Catalysed by geranylgeranyl diphosphate synthase, type I: R3I40_04265.
3) trans,trans-Farnesyl diphosphate + Isopentenyl diphosphate => Geranylgeranyl diphosphate. trans,trans-Farnesyl diphosphate + Isopentenyl diphosphate <=> Diphosphate + Geranylgeranyl diphosphate (R02061, EC 2.5.1.29). Catalysed by geranylgeranyl diphosphate synthase, type I: R3I40_04265.

Further reactions
* Acetyl-CoA <=> Acetoacetyl-CoA. 2 Acetyl-CoA <=> CoA + Acetoacetyl-CoA (R00238, EC 2.3.1.9). Catalysed by acetyl-CoA C-acetyltransferase: R3I40_07395, R3I40_09580.
* Geranyl diphosphate + Isopentenyl diphosphate => 2-cis,6-trans-Farnesyl diphosphate. Geranyl diphosphate + Isopentenyl diphosphate <=> 2-cis,6-trans-Farnesyl diphosphate + Diphosphate (R08528, EC 2.5.1.68). Catalysed by short-chain Z-isoprenyl diphosphate synthase: uppS (R3I40_07170).
* 1-Hydroxy-2-methyl-2-butenyl 4-diphosphate => Dimethylallyl diphosphate. Dimethylallyl diphosphate + 2 Oxidized ferredoxin + H2O <=> 1-Hydroxy-2-methyl-2-butenyl 4-diphosphate + 2 Reduced ferredoxin + 2 H+ (R08210, EC 1.17.7.4). Catalysed by 4-hydroxy-3-methylbut-2-en-1-yl diphosphate reductase: R3I40_07115.
* trans,trans-Farnesyl diphosphate => di-trans,poly-cis-Undecaprenyl diphosphate. trans,trans-Farnesyl diphosphate + 8 Isopentenyl diphosphate <=> di-trans,poly-cis-Undecaprenyl diphosphate + 8 Diphosphate (R06447, EC 2.5.1.31). Catalysed by undecaprenyl diphosphate synthase: R3I40_05480.
